MapMan bin: Protein modification > acetylation > NatC N-terminal acetylase complex > catalytic component NAA30
Species: Solanum lycopersicum
Database: MapMan bin assignment (PLAZA 5.0)
Identifier: 18.2.3.1
Parent bin: Protein modification > acetylation > NatC N-terminal acetylase complex

Genes assigned to this bin (1):
- LOC101266164 (N-alpha-acetyltransferase MAK3)
